A KEGG organism pathway
Organism: Acinetobacter colistiniresistens (Prokaryotes > Bacteria > other Gammaproteobacteria > Acinetobacter)
The steps and any description are KEGG's general ones. This genome's genes are matched to them by orthology.

Reaction sequence 1:
Step 1: L-Glutamate => N-Acetyl-L-glutamate. Acetyl-CoA + L-Glutamate <=> CoA + N-Acetyl-L-glutamate (R00259, EC 2.3.1.1). Catalysed by glutamate N-acetyltransferase / amino-acid N-acetyltransferase: argJ (NQU59_18385); amino-acid N-acetyltransferase: argA (NQU59_03160).
Step 2: N-Acetyl-L-glutamate => N-Acetyl-L-glutamate 5-phosphate. ATP + N-Acetyl-L-glutamate <=> ADP + N-Acetyl-L-glutamate 5-phosphate (R02649, EC 2.7.2.8). Catalysed by acetylglutamate kinase: argB (NQU59_17435).
Step 3: N-Acetyl-L-glutamate 5-phosphate => N-Acetyl-L-glutamate 5-semialdehyde. N-Acetyl-L-glutamate 5-semialdehyde + Orthophosphate + NADP+ <=> N-Acetyl-L-glutamate 5-phosphate + NADPH + H+ (R03443, EC 1.2.1.38). Catalysed by N-acetyl-gamma-glutamyl-phosphate reductase: argC (NQU59_13475).
Step 4: N-Acetyl-L-glutamate 5-semialdehyde => N-Acetylornithine. N-Acetylornithine + 2-Oxoglutarate <=> N-Acetyl-L-glutamate 5-semialdehyde + L-Glutamate (R02283, EC 2.6.1.11). Catalysed by acetylornithine/N-succinyldiaminopimelate aminotransferase: NQU59_13630.
Step 5: N-Acetylornithine <=> L-Ornithine. N-Acetylornithine + L-Glutamate <=> L-Ornithine + N-Acetyl-L-glutamate (R02282, EC 2.3.1.35). Catalysed by glutamate N-acetyltransferase / amino-acid N-acetyltransferase: argJ.

Reaction sequence 2:
Step 1: Carbamoyl phosphate + L-Ornithine => L-Citrulline. Carbamoyl phosphate + L-Ornithine <=> Orthophosphate + L-Citrulline (R01398, EC 2.1.3.3). Catalysed by ornithine carbamoyltransferase: argF (NQU59_12245).
Step 2: L-Citrulline + L-Aspartate => N-(L-Arginino)succinate. ATP + L-Citrulline + L-Aspartate <=> AMP + Diphosphate + N-(L-Arginino)succinate (R01954, EC 6.3.4.5). Catalysed by argininosuccinate synthase: argG (NQU59_10180).
Step 3: N-(L-Arginino)succinate => L-Arginine + Fumarate. N-(L-Arginino)succinate <=> Fumarate + L-Arginine (R01086, EC 4.3.2.1). Catalysed by argininosuccinate lyase: argH (NQU59_02010).

Reaction sequence 3 (genes listed for only part of it):
Step 1: Ammonia => L-Glutamine. ATP + L-Glutamate + Ammonia <=> ADP + Orthophosphate + L-Glutamine (R00253, EC 6.3.1.2). Catalysed by glutamine synthetase: glnA (NQU59_09010).
Step 2: L-Glutamine => Carbamoyl phosphate. 2 ATP + L-Glutamine + HCO3- + H2O <=> 2 ADP + Orthophosphate + L-Glutamate + Carbamoyl phosphate (R00575, EC 6.3.5.5). Catalysed by carbamoyl-phosphate synthase large subunit: carB (NQU59_07815); carbamoyl-phosphate synthase small subunit: carA (NQU59_07820).
Step 3: Carbamoyl phosphate => L-Citrulline. Reaction R01398 (argF), as in step 1 of reaction sequence 2.
Step 4: L-Citrulline => N-(L-Arginino)succinate. Reaction R01954 (argG), as in step 2 of reaction sequence 2.
Step 5: N-(L-Arginino)succinate => L-Arginine. Reaction R01086 (argH), as in step 3 of reaction sequence 2.
Step 6: L-Arginine => CO2 + Ammonia. Reaction R13308. No gene is listed for this step.

Further reactions:
L-Glutamate <=> Ammonia. L-Glutamate + NAD+ + H2O <=> 2-Oxoglutarate + Ammonia + NADH + H+ (R00243, EC 1.4.1.3). Catalysed by glutamate dehydrogenase (NAD(P)+): NQU59_14870, NQU59_16685.
L-Glutamate <=> Ammonia. L-Glutamate + NADP+ + H2O <=> 2-Oxoglutarate + Ammonia + NADPH + H+ (R00248, EC 1.4.1.3, 1.4.1.4). Catalysed by glutamate dehydrogenase (NAD(P)+): NQU59_14870, NQU59_16685; glutamate dehydrogenase (NADP+): gdhA (NQU59_08705).
L-Glutamine => Ammonia. L-Glutamine + H2O <=> L-Glutamate + Ammonia (R00256, EC 3.5.1.2, 6.3.5.5). Catalysed by glutaminase: NQU59_16340; carbamoyl-phosphate synthase large subunit: carB; carbamoyl-phosphate synthase small subunit: carA.
Urea <=> Urea-1-carboxylate. ATP + Urea + HCO3- <=> ADP + Orthophosphate + Urea-1-carboxylate (R00774, EC 6.3.4.6). Catalysed by urea/guanidine carboxylase: uca (NQU59_13235), uca (NQU59_14420).
Urea-1-carboxylate => CO2. Urea-1-carboxylate + H2O <=> 2 CO2 + 2 Ammonia (R00005, EC 3.5.1.54). Catalysed by allophanate hydrolase: atzF (NQU59_13240).
2-Oxoglutarate => L-Glutamate. L-Alanine + 2-Oxoglutarate <=> Pyruvate + L-Glutamate (R00258, EC 2.6.1.2). Catalysed by alanine-synthesizing transaminase: NQU59_10970.
2-Oxoglutarate => L-Glutamate. L-Aspartate + 2-Oxoglutarate <=> Oxaloacetate + L-Glutamate (R00355, EC 2.6.1.1). Catalysed by aspartate aminotransferase: NQU59_09070.

This pathway is Arginine biosynthesis - Acinetobacter colistiniresistens.
KEGG pathway acoi00220
Class: Metabolism > Amino acid metabolism

Modules complete in this genome:
Ornithine biosynthesis, glutamate => ornithine (M00028)
Arginine biosynthesis, ornithine => arginine (M00844)
